EMBL GEMs Desulfotomaculum gibsoniae DSM 7213: 4 hydroxyphenylacetate catabolism
Organism: Desulfotomaculum gibsoniae DSM 7213
7 reactions and 2 genes.
The model file names no subsystems; reactions are grouped by the subsystem or pathway that their identifiers have in BiGG, VMH, KEGG or MetaCyc, so a group may be only a fragment of its pathway.

1. 4 hydroxyphenylacetate 3 monooxygenase FADH2 (4HOXPACMOF), EC 1.14.14.9
   FADH2 + O2 + 4-Hydroxyphenylacetate => FAD + H2O + 3-4-Dihydroxyphenylacetate  (cytosol)

2. 3 4 dihydroxyphenylacetate 2 3 dioxygenase (DHPDO), EC 1.13.11.15
   O2 + 3-4-Dihydroxyphenylacetate => H+ + 2-Hydroxy-5-carboxymethylmuconate-Semialdehyde  (cytosol)

3. 4 carboxy 2 hydroxymuconate 6 semialdehyde dehydrogenase (CMCMSAD), EC 1.2.1.60
   H2O + NAD+ + 2-Hydroxy-5-carboxymethylmuconate-Semialdehyde => 2 H+ + NADH + 5-Carboxymethyl-2-hydroxymuconate  (cytosol)
   Genes: WP_006522298.1

4. 5 carboxymethyl 2 hydroxymuconate delta isomerase (CMHMI), EC 5.3.3.10
   5-Carboxymethyl-2-hydroxymuconate => 5-Carboxy-2-oxohept-3-enedioate  (cytosol)

5. 5 carboxy 2 oxohept 3 enedioate decarboxylation (OPTCCL)
   H+ + 5-Carboxy-2-oxohept-3-enedioate => CO2 + 2-Hydroxyhepta-2-4-dienedioate  (cytosol)
   Genes: WP_006520723.1

6. 2hh24dd hydratase (2HH24DDH)
   H2O + 2-Hydroxyhepta-2-4-dienedioate => 4-Hydroxy-2-ketopimelate  (cytosol)

7. 4h2kpi Lyase (4H2KPILY), EC 4.1.2.52
   4-Hydroxy-2-ketopimelate => Pyruvate + Succinic semialdehyde  (cytosol)

Genes: WP_006522298.1, WP_006520723.1